Cysteine Metabolism in marine actinobacterium PHSC20C1
Subsystem of EMBL GEMs marine actinobacterium PHSC20C1, a genome-scale metabolic model of marine actinobacterium PHSC20C1. It holds 10 reactions and 11 genes.
The model file names no subsystems; reactions are grouped by the subsystem or pathway that their identifiers have in BiGG, VMH, KEGG or MetaCyc, so a group may be only a fragment of its pathway.

1. Alanyl aminopeptidase (cys-gly), EC 3.4.13.18
   Cys-Gly + H2O → L-Cysteine + Glycine  (cytosol)
   Genes: WP_009772381.1 or WP_009772456.1 or WP_009772581.1

2. Cysteine synthase  Thiosulfate, EC 2.5.1.47, 2.5.1.49, 4.2.99.8
   O-Acetyl-L-serine + Reduced thioredoxin + Thiosulfate ⇌ Acetate + L-Cysteine + H+ + Sulfite + Oxidized thioredoxin  (cytosol)
   Genes: WP_009773275.1

3. Cysteine Desulfhydrase, EC 4.4.1.8
   L-Cysteine + H2O → Hydrogen sulfide + Ammonium + Pyruvate  (cytosol)
   Genes: WP_009772555.1 or WP_009772954.1

4. Cysteine synthase, EC 2.5.1.65
   O-Acetyl-L-serine + Hydrogen sulfide → Acetate + L-Cysteine + H+  (cytosol)
   Genes: WP_009773275.1 or WP_009774121.1 or WP_040799613.1

5. Cysteine synthase, EC 2.5.1.47, 2.5.1.65
   O-Acetyl-L-serine + Hydrogen sulfide → Acetate + L-Cysteine  (cytosol)
   Genes: WP_009773275.1

6. 3',5'-bisphosphate nucleotidase, EC 3.1.3.7
   H2O + Adenosine 3',5'-bisphosphate → AMP + Phosphate  (cytosol)

7. Sulfate adenyltransferase, EC 2.7.7.4
   ATP + GTP + H2O + Sulfate → Adenosine 5'-phosphosulfate + GDP + Phosphate + Diphosphate  (cytosol)
   Genes: WP_009773138.1

8. Adenylyl-sulfate kinase, EC 2.7.1.25
   Adenosine 5'-phosphosulfate + ATP → ADP + H+ + 3'-Phosphoadenylyl sulfate  (cytosol)
   Genes: WP_009774267.1

9. Serine O-acetyltransferase, EC 2.3.1.30
   Acetyl-CoA + L-Serine ⇌ O-Acetyl-L-serine + CoA  (cytosol)
   Genes: WP_009773274.1

10. O-acetyl-L-serine sulfhydrylase, EC 2.5.1.47
   O-Acetyl-L-serine + Thiosulfate → Acetate + S-Sulfo-L-cysteine  (cytosol)
   Genes: WP_009773275.1